Cell cycle organisation > mitosis and meiosis > sister chromatid separation > cohesin regulator complex > component SCC3
Aegilops tauschii, MapMan bin assignment (PLAZA 5.0)

Identifier: 13.3.4.1.5
Parent bin: Cell cycle organisation > mitosis and meiosis > sister chromatid separation > cohesin regulator complex

Genes assigned to this bin (1):
- AET4Gv20317200
